# Cellular respiration > glycolysis > cytosolic glycolysis > glyceraldehyde 3-phosphate dehydrogenase activities > NADP-dependent glyceraldehyde 3-phosphate dehydrogenase

Organism: Chenopodium quinoa
Source: MapMan bin assignment (PLAZA 5.0)

Genes assigned to this bin (2):
- AUR62012469
- AUR62031595

Identifier: 2.1.1.4.2
Parent bin: Cellular respiration > glycolysis > cytosolic glycolysis > glyceraldehyde 3-phosphate dehydrogenase activities
